Pathway: Biosynthesis of unsaturated fatty acids - Lutibacter profundi
KEGG pathway lut01040
Organism: Lutibacter profundi (Prokaryotes > Bacteria > Bacteroidota > Lutibacter)
Projected from a reference pathway through KEGG orthologs, so not all of it need apply to this organism.
Class: Metabolism > Lipid metabolism

Reactions
* Octadecanoyl-[acyl-carrier protein] => Oleoyl-[acyl-carrier protein]. Octadecanoyl-[acyl-carrier protein] + 2 Reduced ferredoxin + Oxygen + 2 H+ <=> Oleoyl-[acyl-carrier protein] + 2 Oxidized ferredoxin + 2 H2O (R03370, EC 1.14.19.2). Catalysed by acyl-[acyl-carrier protein] desaturase: Lupro_09530.
